3-deoxy-D-manno-octulosonate biosynthesis in Hydrogenobacter thermophilus TK-6

Class: Carbohydrate biosynthesis. Proteins placed by automatic annotation (unreviewed entries).

Sub-pathway: 3-deoxy-D-manno-octulosonate from D-ribulose 5-phosphate
Step 2 of 3: 3-deoxy-8-phosphooctulonate synthase (EC 2.5.1.55). Genes: kdsA (HTH_1426, D3DJ75)
  D-arabinose 5-phosphate + phosphoenolpyruvate + H2O = 3-deoxy-alpha-D-manno-2-octulosonate-8-phosphate + phosphate [RHEA:14053]
